Organism: Kribbella rubisoli. Proteins placed by automatic annotation (unreviewed entries).

Other members. Genes: pup (EV645_7118, A0A4Q7WKV6), prcB (EV645_7117, A0A4Q7WL11), prcA (EV645_7116, A0A4Q7WN12), pafA (EV645_0459, A0A4Q7XF73)

Pathway: proteasomal Pup-dependent pathway (protein degradation) in Kribbella rubisoli.
